# Novobiocin biosynthesis - Xiashengella succiniciproducens
KEGG pathway alkq00401
Organism: Xiashengella succiniciproducens (Prokaryotes > Bacteria > Bacteroidota > Xiashengella)
Projected from a reference pathway through KEGG orthologs, so not all of it need apply to this organism.
Class: Metabolism > Biosynthesis of other secondary metabolites

[Reactions]
- L-Tyrosine <=> 3-(4-Hydroxyphenyl)pyruvate. L-Tyrosine + 2-Oxoglutarate <=> 3-(4-Hydroxyphenyl)pyruvate + L-Glutamate (R00734, EC 2.6.1.1, 2.6.1.9). Catalysed by aspartate aminotransferase: M9189_02230, M9189_05770; histidinol-phosphate aminotransferase: hisC (M9189_01865).
